Organism: Lawsonia intracellularis PHE/MN1-00. Proteins placed by automatic annotation (unreviewed entries).

Sub-pathway: D-glyceraldehyde 3-phosphate and glycerone phosphate from D-glucose
Step 2 of 4: glucose-6-phosphate isomerase (EC 5.3.1.9). Genes: pgi (LI0879, Q1MPZ4)
  alpha-D-glucose 6-phosphate = beta-D-fructose 6-phosphate [RHEA:11816]
Step 3 of 4: 6-phosphofructokinase (EC 2.7.1.11); diphosphate--fructose-6-phosphate 1-phosphotransferase (EC 2.7.1.90). Genes: pfp (LI0052, Q1MSB7)
  beta-D-fructose 6-phosphate + ATP = beta-D-fructose 1,6-bisphosphate + ADP + H(+) [RHEA:16109]
  beta-D-fructose 6-phosphate + diphosphate = beta-D-fructose 1,6-bisphosphate + phosphate + H(+) [RHEA:13613]

Sub-pathway: pyruvate from D-glyceraldehyde 3-phosphate
Step 2 of 5: phosphoglycerate kinase (EC 2.7.2.3). Genes: pgk (LI0464, Q1MR58)
  (2R)-3-phosphoglycerate + ATP = (2R)-3-phospho-glyceroyl phosphate + ADP [RHEA:14801]
Step 5 of 5: pyruvate kinase (EC 2.7.1.40). Genes: pykF (LI1095, Q1MPC8)
  pyruvate + ATP = phosphoenolpyruvate + ADP + H(+) [RHEA:18157]

Pathway: glycolysis (carbohydrate degradation) in Lawsonia intracellularis PHE/MN1-00.
